S-adenosyl-L-methionine biosynthesis in Bipolaris sorokiniana ND90Pr

Class: Amino-acid biosynthesis. Proteins placed by automatic annotation (unreviewed entries).

Sub-pathway: S-adenosyl-L-methionine from L-methionine
Step 1 of 1: methionine adenosyltransferase (EC 2.5.1.6). Genes: COCSADRAFT_118440 (M2S848)
  L-methionine + ATP + H2O = S-adenosyl-L-methionine + phosphate + diphosphate [RHEA:21080]

Not placed at a step:
Other members. Genes: COCSADRAFT_34031 (M2SJ09)
